Receptor: KLRG1
Organism: Callithrix jacchus

Ligands in cell-cell communication lists:
1. CDH1: listed by ConnectomeDB2025; inferred from the human pair; PMID 16461340, 19604491
2. CDH2 (Cadherin-2): listed by ConnectomeDB2025; inferred from the human pair; PMID 16461340, 19855082
3. CDH4: listed by ConnectomeDB2025; inferred from the human pair; PMID 16461340